# Coenzyme metabolism > thiamine pyrophosphate biosynthesis > hydroxymethylpyrimidine diphosphate biosynthesis

Organism: Chenopodium quinoa
Source: MapMan bin assignment (PLAZA 5.0)

Coenzyme metabolism > thiamine pyrophosphate biosynthesis > hydroxymethylpyrimidine diphosphate biosynthesis > hydroxymethylpyrimidine phosphate synthase (ThiC) (2):
- LOC110683422 (phosphomethylpyrimidine synthase, chloroplastic-like)
- LOC110688300 (phosphomethylpyrimidine synthase, chloroplastic)

Coenzyme metabolism > thiamine pyrophosphate biosynthesis > hydroxymethylpyrimidine diphosphate biosynthesis > bifunctional hydroxymethylpyrimidine kinase and thiamine-phosphate diphosphorylase (Th1) (2):
LOC110686152, LOC110722286

Coenzyme metabolism > thiamine pyrophosphate biosynthesis > hydroxymethylpyrimidine diphosphate biosynthesis > thiamine monophosphate phosphatase (Th2) (2):
- LOC110701401 (bifunctional TH2 protein, mitochondrial-like)
- LOC110736724 (bifunctional TH2 protein, mitochondrial-like)

Identifier: 7.2.1
Parent bin: Coenzyme metabolism > thiamine pyrophosphate biosynthesis
Child terms with annotated genes: Coenzyme metabolism > thiamine pyrophosphate biosynthesis > hydroxymethylpyrimidine diphosphate biosynthesis > hydroxymethylpyrimidine phosphate synthase (ThiC) (2); Coenzyme metabolism > thiamine pyrophosphate biosynthesis > hydroxymethylpyrimidine diphosphate biosynthesis > bifunctional hydroxymethylpyrimidine kinase and thiamine-phosphate diphosphorylase (Th1) (2); Coenzyme metabolism > thiamine pyrophosphate biosynthesis > hydroxymethylpyrimidine diphosphate biosynthesis > thiamine monophosphate phosphatase (Th2) (2)
